Organism: Pisum sativum
Source: MapMan bin assignment (PLAZA 5.0)

Genes assigned to this bin (2):
- Psat2g184760
- Psat5g080480

MapMan bin: Cell wall organisation > cell wall proteins > hydroxyproline-rich glycoprotein activities > arabinogalactan-protein activities > arabinogalactan protein glycosylation > hydroxyproline-O-galactosyltransferase (HPGT)
Identifier: 21.4.1.1.5.2
Parent bin: Cell wall organisation > cell wall proteins > hydroxyproline-rich glycoprotein activities > arabinogalactan-protein activities > arabinogalactan protein glycosylation
